Organism: Vidua chalybeata. Proteins placed by automatic annotation (unreviewed entries).

Sub-pathway: isopentenyl diphosphate from (R)-mevalonate
Step 1 of 3: mevalonate kinase (EC 2.7.1.36). Genes: Mvk (VIDCHA_R11284, A0A851KMP1)
  (R)-mevalonate + ATP = (R)-5-phosphomevalonate + ADP + H(+) [RHEA:17065]

Not placed at a step:
Other members. Genes: Pmvk (VIDCHA_R01934, A0A851KY88)

Pathway: isopentenyl diphosphate biosynthesis via mevalonate pathway (isoprenoid biosynthesis) in Vidua chalybeata.
